Organism: Spirosoma fluviale. Proteins placed by automatic annotation (unreviewed entries).

Sub-pathway: L-homocysteine from S-adenosyl-L-homocysteine
Step 1 of 1: adenosylhomocysteinase (EC 3.13.2.1). Genes: ahcY (SAMN06269250_3786, A0A286G922)
  S-adenosyl-L-homocysteine + H2O = L-homocysteine + adenosine [RHEA:21708]

Pathway: L-homocysteine biosynthesis (amino-acid biosynthesis) in Spirosoma fluviale.
